Valine, leucine and isoleucine degradation in Williamsia sp. Leaf354
Subsystem of Williamsia_sp__Leaf354_SEED_model (roschlec/phdproject), a genome-scale metabolic model of Williamsia sp. Leaf354. It holds 18 reactions and 43 genes.
The model file names no subsystems; reactions are grouped by the subsystem or pathway that their identifiers have in BiGG, VMH, KEGG or MetaCyc, so a group may be only a fragment of its pathway.

- NAD + 2-methyl-3-hydroxy-butyryl-CoA ⇌ NADH + H+ + 2-Methylacetoacetyl-CoA in the cytosol_0. (2S,3S)-3-hydroxy-2-methylbutanoyl-CoA:NAD+ oxidoreductase (EC 1.1.1.178, 1.1.1.35), encoded by (fig|1736349.4.peg.56 and (fig|1736349.4.peg.737 or fig|1736349.4.peg.1084 or fig|1736349.4.peg.56 or fig|1736349.4.peg.1615 or fig|1736349.4.peg.4203)) or (fig|1736349.4.peg.1084 or fig|1736349.4.peg.737 or fig|1736349.4.peg.1615 or fig|1736349.4.peg.56 or fig|1736349.4.peg.4203).
- Acetyl-CoA + Propionyl-CoA ⇌ CoA + 2-Methylacetoacetyl-CoA in the cytosol_0. acetyl CoA propanoyl CoA 2 C acetyltransferase (EC 2.3.1.16, 2.3.1.9), encoded by fig|1736349.4.peg.57 or (fig|1736349.4.peg.4221 or fig|1736349.4.peg.3980 or fig|1736349.4.peg.2305 or fig|1736349.4.peg.1606 or fig|1736349.4.peg.3169).
- Dihydrolipoamide + Isobutyryl-CoA ⇌ CoA + S-(2-Methylpropionyl)-dihydrolipoamide in the cytosol_0. 2 methylpropanoyl CoA enzyme N6 dihydrolipoyllysine S 2 methylpropanoyltransferase (EC 2.3.1.168), encoded by fig|1736349.4.peg.2502.
- HMG-CoA ⇌ H2O + 3-Methylglutaconyl-CoA in the cytosol_0. S 3 Hydroxy 3 methylglutaryl CoA hydro lyase trans 3 methylglutaconyl CoA forming (EC 4.2.1.18), encoded by fig|1736349.4.peg.3623 or fig|1736349.4.peg.3623.
- ATP + H2CO3 + Dimethylacryloyl-CoA ⇌ ADP + Phosphate + H+ + 3-Methylglutaconyl-CoA in the cytosol_0. 3-Methylcrotonoyl-CoA:carbon-dioxide ligase (ADP-forming) (EC 6.4.1.4), encoded by (fig|1736349.4.peg.627 or fig|1736349.4.peg.3625) or (unknown gene and (fig|1736349.4.peg.628 or fig|1736349.4.peg.3626)).
- 2-Oxoglutarate + L-Isoleucine ⇌ L-Glutamate + 3MOP in the cytosol_0. L-Isoleucine:2-oxoglutarate aminotransferase (EC 2.6.1.42), encoded by fig|1736349.4.peg.2499.
- 2-Oxoglutarate + L-Valine ⇌ L-Glutamate + 3-Methyl-2-oxobutanoate in the cytosol_0. L-Valine:2-oxoglutarate aminotransferase (EC 2.6.1.42, 2.6.1.6), encoded by fig|1736349.4.peg.2499.
- 2-Oxoglutarate + L-Leucine ⇌ L-Glutamate + 4MOP in the cytosol_0. L-Leucine:2-oxoglutarate aminotransferase (EC 2.6.1.42, 2.6.1.6, 2.6.1.67), encoded by fig|1736349.4.peg.2499.
- H2O + Methacrylyl-CoA ⇌ (S)-3-Hydroxyisobutyryl-CoA in the cytosol_0. (S)-3-Hydroxyisobutyryl-CoA hydro-lyase (EC 4.2.1.17), encoded by fig|1736349.4.peg.1319 or fig|1736349.4.peg.528 or fig|1736349.4.peg.2687 or fig|1736349.4.peg.220 or fig|1736349.4.peg.2652 or fig|1736349.4.peg.529 or fig|1736349.4.peg.460 or fig|1736349.4.peg.1476 or fig|1736349.4.peg.2731 or fig|1736349.4.peg.3932 or fig|1736349.4.peg.549 or fig|1736349.4.peg.3029 or fig|1736349.4.peg.1215.
- H2O + (S)-3-Hydroxyisobutyryl-CoA → CoA + H+ + 3-Hydroxyisobutyrate in the cytosol_0. (S)-3-Hydroxyisobutyryl-CoA hydrolase (EC 3.1.2.4), encoded by fig|1736349.4.peg.3234 or fig|1736349.4.peg.3234.
- 2-methyl-3-hydroxy-butyryl-CoA ⇌ H2O + Tiglyl-CoA in the cytosol_0. (2S,3S)-3-Hydroxy-2-methylbutanoyl-CoA hydro-liase (EC 4.2.1.17), encoded by (fig|1736349.4.peg.2687 or fig|1736349.4.peg.1319 or fig|1736349.4.peg.528 or fig|1736349.4.peg.2652 or fig|1736349.4.peg.460 or fig|1736349.4.peg.529 or fig|1736349.4.peg.220 or fig|1736349.4.peg.2731 or fig|1736349.4.peg.1476 or fig|1736349.4.peg.549 or fig|1736349.4.peg.1215 or fig|1736349.4.peg.3029 or fig|1736349.4.peg.3932) or fig|1736349.4.peg.56.
- L-methylmalonyl-CoA ⇌ D-methylmalonyl-CoA in the cytosol_0. Methylmalonyl CoA epimerase (EC 5.1.99.1), encoded by fig|1736349.4.peg.2306 or fig|1736349.4.peg.3569.
- FADH2 + Dimethylacryloyl-CoA → FAD + H+ + Isovaleryl-CoA in the cytosol_0. 3-Methylbutanoyl-CoA:(acceptor) 2,3-oxidoreductase (EC 1.3.8.4, 1.3.99.10, 1.3.99.3), encoded by (fig|1736349.4.peg.992 or fig|1736349.4.peg.1328 or fig|1736349.4.peg.3627 or fig|1736349.4.peg.626) or fig|1736349.4.peg.1197.
- Dihydrolipoamide + Isovaleryl-CoA ⇌ CoA + S-(3-Methylbutanoyl)-dihydrolipoamide-E in the cytosol_0. 3 methylbutanoyl CoA enzyme N6 dihydrolipoyllysine S 3 methylbutanoyltransferase (EC 2.3.1.168), encoded by fig|1736349.4.peg.2502.
- L-Alanine + 3-Oxo-2-methylpropanoate ⇌ Pyruvate + L-3-Amino-isobutyrate in the cytosol_0. L-Alanine:3-oxopropanoate aminotransferase (EC 2.6.1.18), encoded by fig|1736349.4.peg.3056.
- L-methylmalonyl-CoA ⇌ Succinyl-CoA in the cytosol_0. Methylmalonyl CoA CoA carbonylmutase (EC 5.4.99.2), encoded by fig|1736349.4.peg.1873 or fig|1736349.4.peg.1872.
- L-Leucine ⇌ L-beta-Leucine in the cytosol_0. (2S)-alpha-Leucine 2,3-aminomutase (EC 5.4.3.7), encoded by fig|1736349.4.peg.4012.
- Dihydrolipoamide + 2-Methylbutyryl-CoA ⇌ CoA + S-(2-Methylbutanoyl)-dihydrolipoamide-E in the cytosol_0. S 2 methylbutanoyl CoA enzyme N6 dihydrolipoyllysine S 2 methylbutanoyltransferase (EC 2.3.1.168), encoded by fig|1736349.4.peg.2502.

Genes: fig|1736349.4.peg.3234, fig|1736349.4.peg.56, fig|1736349.4.peg.737, fig|1736349.4.peg.1084, fig|1736349.4.peg.1615, fig|1736349.4.peg.4203, fig|1736349.4.peg.2502, fig|1736349.4.peg.3623, fig|1736349.4.peg.2499, fig|1736349.4.peg.1319, fig|1736349.4.peg.528, fig|1736349.4.peg.2687, fig|1736349.4.peg.220, fig|1736349.4.peg.2652, fig|1736349.4.peg.529, fig|1736349.4.peg.460, fig|1736349.4.peg.1476, fig|1736349.4.peg.2731, fig|1736349.4.peg.3932, fig|1736349.4.peg.549, fig|1736349.4.peg.3029, fig|1736349.4.peg.1215, fig|1736349.4.peg.2306, fig|1736349.4.peg.3569, fig|1736349.4.peg.992, fig|1736349.4.peg.1328, fig|1736349.4.peg.3627, fig|1736349.4.peg.626, fig|1736349.4.peg.1197, fig|1736349.4.peg.3056, fig|1736349.4.peg.1873, fig|1736349.4.peg.1872, fig|1736349.4.peg.627, fig|1736349.4.peg.3625, fig|1736349.4.peg.628, fig|1736349.4.peg.3626, fig|1736349.4.peg.4012, fig|1736349.4.peg.57, fig|1736349.4.peg.4221, fig|1736349.4.peg.3980, fig|1736349.4.peg.2305, fig|1736349.4.peg.1606, fig|1736349.4.peg.3169